Organism: Asparagus officinalis
Source: MapMan bin assignment (PLAZA 5.0)

Genes assigned to this bin (3):
- evm.TU.AsparagusV1_05.354.V1.1
- evm.TU.AsparagusV1_07.241.V1.1
- evm.TU.AsparagusV1_10.1127.V1.1

MapMan bin: Protein biosynthesis > ribosome biogenesis > large ribosomal subunit (LSU) > LSU proteome > component RPL36
Identifier: 17.1.2.1.37
Parent bin: Protein biosynthesis > ribosome biogenesis > large ribosomal subunit (LSU) > LSU proteome
